CDP-diacylglycerol biosynthesis in Suipraeoptans intestinalis

Class: Phospholipid metabolism. Proteins placed by automatic annotation (unreviewed entries).

Sub-pathway: CDP-diacylglycerol from sn-glycerol 3-phosphate
Step 3 of 3: phosphatidate cytidylyltransferase (EC 2.7.7.41). Genes: FYJ34_02390 (A0A6N7UY39)
  a 1,2-diacyl-sn-glycero-3-phosphate + CTP + H(+) = a CDP-1,2-diacyl-sn-glycerol + diphosphate [RHEA:16229]
